Organism: Leifsonia naganoensis. Proteins placed by automatic annotation (unreviewed entries).

Sub-pathway: FAD from FMN
Step 1 of 1: FAD synthase (EC 2.7.7.2); riboflavin kinase (EC 2.7.1.26). Genes: HNR14_000195 (A0A853DP48)
  FMN + ATP + H(+) = FAD + diphosphate [RHEA:17237]
  riboflavin + ATP = FMN + ADP + H(+) [RHEA:14357]

Pathway: FAD biosynthesis (cofactor biosynthesis) in Leifsonia naganoensis.
